Organism: Malassezia pachydermatis. Proteins placed by automatic annotation (unreviewed entries).

Sub-pathway: phosphatidylethanolamine from CDP-diacylglycerol
Step 2 of 2: phosphatidylserine decarboxylase (EC 4.1.1.65). Genes: PSD1 (Malapachy_0867, A0A0M8MVD6)
  a 1,2-diacyl-sn-glycero-3-phospho-L-serine + H(+) = a 1,2-diacyl-sn-glycero-3-phosphoethanolamine + CO2 [RHEA:20828]

Pathway: phosphatidylethanolamine biosynthesis (phospholipid metabolism) in Malassezia pachydermatis.
